Organism: Tripterygium wilfordii
Source: MapMan bin assignment (PLAZA 5.0)

Genes assigned to this bin (2):
- TWI53G0564
- TWI74G0724

MapMan bin: Carbohydrate metabolism > plastidial glycolysis > ATP-dependent phosphofructokinase
Identifier: 3.12.1
Parent bin: Carbohydrate metabolism > plastidial glycolysis
